Pathway: Phosphatidylinositol signaling system - Odobenus rosmarus divergens (Pacific walrus)
KEGG pathway oro04070
Organism: Odobenus rosmarus divergens (Pacific walrus) (Eukaryotes > Animals > Mammals > Carnivora)
Projected from a reference pathway through KEGG orthologs, so not all of it need apply to this organism.
Class: Environmental Information Processing > Signal transduction

Reactions:
1D-myo-Inositol 3-phosphate => myo-Inositol. 1D-myo-Inositol 3-phosphate + H2O <=> myo-Inositol + Orthophosphate (R01187, EC 3.1.3.25). Catalysed by myo-inositol-1(or 4)-monophosphatase: IMPA1 (101367703), IMPA2 (101379942).
myo-Inositol + CDP-diacylglycerol => 1-Phosphatidyl-D-myo-inositol. CDP-diacylglycerol + myo-Inositol <=> CMP + 1-Phosphatidyl-D-myo-inositol (R01802, EC 2.7.8.11). Catalysed by CDP-diacylglycerol--inositol 3-phosphatidyltransferase: CDIPT (101364778).
1-Phosphatidyl-D-myo-inositol => 1,2-Diacyl-sn-glycerol + Inositol 1-phosphate. 1-Phosphatidyl-D-myo-inositol + H2O <=> Inositol 1-phosphate + 1,2-Diacyl-sn-glycerol (R03332, EC 3.1.4.11). Catalysed by phosphatidylinositol phospholipase C, gamma-1: PLCG1 (101380728); phosphatidylinositol phospholipase C, delta: PLCD1 (101364446), PLCD3 (101364713), PLCD4 (101372489); phosphatidylinositol phospholipase C, beta: PLCB3 (101375710), PLCB2 (101379806), PLCB4 (101386162), PLCB1 (101386750); phosphatidylinositol phospholipase C, gamma-2: PLCG2 (101378505); phosphatidylinositol phospholipase C, epsilon: PLCE1 (101367598); phosphatidylinositol phospholipase C, zeta: PLCZ1 (101377048).
Inositol 1-phosphate => myo-Inositol. Inositol 1-phosphate + H2O <=> myo-Inositol + Orthophosphate (R01185, EC 3.1.3.25). Catalysed by myo-inositol-1(or 4)-monophosphatase: IMPA1, IMPA2.
1,2-Diacyl-sn-glycerol => Phosphatidate. ATP + 1,2-Diacyl-sn-glycerol <=> ADP + Phosphatidate (R02240, EC 2.7.1.107). Catalysed by diacylglycerol kinase (ATP): DGKK (101368896), DGKB (101370608), DGKG (101372826), DGKH (101377789), DGKD (101379395), DGKA (101382146), DGKZ (101384700), DGKE (101384804), DGKI (101385371), DGKQ (101385871).
Phosphatidate => CDP-diacylglycerol. CTP + Phosphatidate <=> Diphosphate + CDP-diacylglycerol (R01799, EC 2.7.7.41). Catalysed by phosphatidate cytidylyltransferase: CDS1 (101369462), CDS2 (101372954).
1-Phosphatidyl-D-myo-inositol => 1-Phosphatidyl-1D-myo-inositol 4-phosphate. ATP + 1-Phosphatidyl-D-myo-inositol <=> ADP + 1-Phosphatidyl-1D-myo-inositol 4-phosphate (R03361, EC 2.7.1.67). Catalysed by phosphatidylinositol 4-kinase A: PI4KA (101369814); phosphatidylinositol 4-kinase type 2: PI4K2B (101366382), PI4K2A (101386120); phosphatidylinositol 4-kinase B: PI4KB (101380215).
1-Phosphatidyl-1D-myo-inositol 4-phosphate => 1-Phosphatidyl-D-myo-inositol 4,5-bisphosphate. ATP + 1-Phosphatidyl-1D-myo-inositol 4-phosphate <=> ADP + 1-Phosphatidyl-D-myo-inositol 4,5-bisphosphate (R03469, EC 2.7.1.68). Catalysed by 1-phosphatidylinositol-4-phosphate 5-kinase: PIP5K1B (101371074), PIP5K1A (101378646), PIP5K1C (101379866).
1-Phosphatidyl-D-myo-inositol 4,5-bisphosphate => D-myo-Inositol 1,4,5-trisphosphate + 1,2-Diacyl-sn-glycerol. 1-Phosphatidyl-D-myo-inositol 4,5-bisphosphate + H2O <=> D-myo-Inositol 1,4,5-trisphosphate + 1,2-Diacyl-sn-glycerol (R03435, EC 3.1.4.11). Catalysed by phosphatidylinositol phospholipase C, gamma-1: PLCG1; phosphatidylinositol phospholipase C, delta: PLCD1, PLCD3, PLCD4; phosphatidylinositol phospholipase C, beta: PLCB3, PLCB2, PLCB4, PLCB1; phosphatidylinositol phospholipase C, gamma-2: PLCG2; phosphatidylinositol phospholipase C, epsilon: PLCE1; phosphatidylinositol phospholipase C, zeta: PLCZ1.
D-myo-Inositol 1,4,5-trisphosphate => 1D-myo-Inositol 1,4-bisphosphate. D-myo-Inositol 1,4,5-trisphosphate + H2O <=> 1D-myo-Inositol 1,4-bisphosphate + Orthophosphate (R03394, EC 3.1.3.56). Catalysed by inositol polyphosphate 5-phosphatase INPP5A: INPP5A (101368492).
1D-myo-Inositol 1,4-bisphosphate => myo-Inositol 4-phosphate. 1D-myo-Inositol 1,3,4-trisphosphate + H2O <=> D-myo-Inositol 3,4-bisphosphate + Orthophosphate (R03427, EC 3.1.3.57). Catalysed by inositol polyphosphate 1-phosphatase: INPP1 (101376858).
myo-Inositol 4-phosphate => myo-Inositol. myo-Inositol 4-phosphate + H2O <=> myo-Inositol + Orthophosphate (R01186, EC 3.1.3.25). Catalysed by myo-inositol-1(or 4)-monophosphatase: IMPA1, IMPA2.
D-myo-Inositol 1,4,5-trisphosphate => 1D-myo-Inositol 1,3,4,5-tetrakisphosphate. ATP + D-myo-Inositol 1,4,5-trisphosphate <=> ADP + 1D-myo-Inositol 1,3,4,5-tetrakisphosphate (R03433, EC 2.7.1.127). Catalysed by 1D-myo-inositol-triphosphate 3-kinase: ITPKA (101364992), ITPKB (101371630), ITPKC (101386647).
1D-myo-Inositol 1,3,4,5-tetrakisphosphate => 1D-myo-Inositol 1,3,4-trisphosphate. 1D-myo-Inositol 1,3,4,5-tetrakisphosphate + H2O <=> 1D-myo-Inositol 1,3,4-trisphosphate + Orthophosphate (R03430, EC 3.1.3.56). Catalysed by inositol polyphosphate 5-phosphatase INPP5A: INPP5A.
1D-myo-Inositol 1,3,4-trisphosphate => D-myo-Inositol 3,4-bisphosphate. 1D-myo-Inositol 1,4-bisphosphate + H2O <=> myo-Inositol 4-phosphate + Orthophosphate (R03393, EC 3.1.3.57). Catalysed by inositol polyphosphate 1-phosphatase: INPP1.
1D-myo-Inositol 1,3,4-trisphosphate => 1D-myo-Inositol 1,3,4,6-tetrakisphosphate. ATP + 1D-myo-Inositol 1,3,4-trisphosphate <=> ADP + 1D-myo-Inositol 1,3,4,6-tetrakisphosphate (R03429, EC 2.7.1.159). Catalysed by inositol-1,3,4-trisphosphate 5/6-kinase / inositol-tetrakisphosphate 1-kinase: ITPK1 (101385854).
1D-myo-Inositol 1,3,4,6-tetrakisphosphate => 1D-myo-Inositol 1,3,4,5,6-pentakisphosphate. ATP + 1D-myo-Inositol 1,3,4,6-tetrakisphosphate <=> ADP + 1D-myo-Inositol 1,3,4,5,6-pentakisphosphate (R03478, EC 2.7.1.140). Catalysed by inositol-polyphosphate multikinase: IPMK (101366273).
1D-myo-Inositol 1,3,4,5,6-pentakisphosphate => Phytic acid. Phytic acid + ADP <=> 1D-myo-Inositol 1,3,4,5,6-pentakisphosphate + ATP (R05202, EC 2.7.1.158). Catalysed by inositol-pentakisphosphate 2-kinase: IPPK (101379090).
Phytic acid => 1-Diphosinositol pentakisphosphate. ATP + Phytic acid <=> ADP + 1-Diphosinositol pentakisphosphate (R05799, EC 2.7.4.24). Catalysed by inositol-hexakisphosphate/diphosphoinositol-pentakisphosphate 1-kinase: PPIP5K1 (101377056), PPIP5K2 (101384468).
1-Diphosinositol pentakisphosphate => 1D-myo-Inositol 1,5-bis(diphosphate) 2,3,4,6-tetrakisphosphate. ATP + 1-Diphosinositol pentakisphosphate <=> ADP + 1D-myo-Inositol 1,5-bis(diphosphate) 2,3,4,6-tetrakisphosphate (R10548, EC 2.7.4.21). Catalysed by inositol-hexakisphosphate 5-kinase: IP6K1 (101362221), IP6K2 (101375560), IP6K3 (101381390).
Phytic acid => 5-PP-InsP5. ATP + Phytic acid <=> ADP + 5-PP-InsP5 (R09087, EC 2.7.4.21). Catalysed by inositol-hexakisphosphate 5-kinase: IP6K1, IP6K2, IP6K3.
5-PP-InsP5 => 1D-myo-Inositol 1,5-bis(diphosphate) 2,3,4,6-tetrakisphosphate. ATP + 5-PP-InsP5 <=> ADP + 1D-myo-Inositol 1,5-bis(diphosphate) 2,3,4,6-tetrakisphosphate (R08964, EC 2.7.4.24). Catalysed by inositol-hexakisphosphate/diphosphoinositol-pentakisphosphate 1-kinase: PPIP5K1, PPIP5K2.
1D-myo-Inositol 1,3,4-trisphosphate => D-myo-Inositol 1,3-bisphosphate. 1D-myo-Inositol 1,3,4-trisphosphate + H2O <=> D-myo-Inositol 1,3-bisphosphate + Orthophosphate (R10950, EC 3.1.3.66). Catalysed by inositol polyphosphate-4-phosphatase: INPP4A (101375367), INPP4B (101380415).
D-myo-Inositol 1,3-bisphosphate => Inositol 1-phosphate. D-myo-Inositol 1,3-bisphosphate + H2O <=> Inositol 1-phosphate + Orthophosphate (R03330, EC 3.1.3.64). Catalysed by myotubularin: MTM1 (101370532).
1D-myo-Inositol 1,3,4,5-tetrakisphosphate => 1D-myo-Inositol 1,3,4,5,6-pentakisphosphate. ATP + 1D-myo-Inositol 1,3,4,5-tetrakisphosphate <=> ADP + 1D-myo-Inositol 1,3,4,5,6-pentakisphosphate (R10953, EC 2.7.1.151). Catalysed by inositol-polyphosphate multikinase: IPMK.
D-myo-Inositol 1,4,5-trisphosphate => 1D-myo-Inositol 1,4,5,6-tetrakisphosphate. ATP + D-myo-Inositol 1,4,5-trisphosphate <=> ADP + 1D-myo-Inositol 1,4,5,6-tetrakisphosphate (R05800, EC 2.7.1.151). Catalysed by inositol-polyphosphate multikinase: IPMK.
1D-myo-Inositol 1,4,5,6-tetrakisphosphate => 1D-myo-Inositol 1,3,4,5,6-pentakisphosphate. ATP + 1D-myo-Inositol 1,4,5,6-tetrakisphosphate <=> ADP + 1D-myo-Inositol 1,3,4,5,6-pentakisphosphate (R05801, EC 2.7.1.151). Catalysed by inositol-polyphosphate multikinase: IPMK.
1-Phosphatidyl-D-myo-inositol 4,5-bisphosphate => 1-Phosphatidyl-1D-myo-inositol 4-phosphate. 1-Phosphatidyl-D-myo-inositol 4,5-bisphosphate + H2O <=> 1-Phosphatidyl-1D-myo-inositol 4-phosphate + Orthophosphate (R04404, EC 3.1.3.36). Catalysed by inositol polyphosphate 5-phosphatase INPP5B/F: INPP5B (101372290), OCRL (101379029); inositol polyphosphate 5-phosphatase INPP5E: INPP5E (101386126); synaptojanin: SYNJ1 (101362942), 101371002, 101384695.
1-Phosphatidyl-1D-myo-inositol 4-phosphate => 1-Phosphatidyl-1D-myo-inositol 3,4-bisphosphate. ATP + 1-Phosphatidyl-1D-myo-inositol 4-phosphate <=> ADP + 1-Phosphatidyl-1D-myo-inositol 3,4-bisphosphate (R05795, EC 2.7.1.154). Catalysed by phosphatidylinositol-4-phosphate 3-kinase: PIK3C2A (101373040), PIK3C2G (101374529), PIK3C2B (101381985); phosphoinositide-3-kinase regulatory subunit alpha/beta/delta: PIK3R1 (101370100), PIK3R2 (101371800), PIK3R3 (101374787).
1-Phosphatidyl-1D-myo-inositol 3,4-bisphosphate => 1-Phosphatidyl-1D-myo-inositol 3-phosphate. D-myo-Inositol 3,4-bisphosphate + H2O <=> 1D-myo-Inositol 3-phosphate + Orthophosphate (R04372, EC 3.1.3.66). Catalysed by inositol polyphosphate-4-phosphatase: INPP4A, INPP4B.
1-Phosphatidyl-1D-myo-inositol 3-phosphate => 1-Phosphatidyl-D-myo-inositol. 1-Phosphatidyl-1D-myo-inositol 3-phosphate + H2O <=> 1-Phosphatidyl-D-myo-inositol + Orthophosphate (R03363, EC 3.1.3.64, 3.1.3.67). Catalysed by myotubularin: MTM1; phosphatidylinositol-3,4,5-trisphosphate 3-phosphatase and dual-specificity protein phosphatase PTEN: PTEN (101367385).
1-Phosphatidyl-D-myo-inositol => 1-Phosphatidyl-1D-myo-inositol 3-phosphate. ATP + 1-Phosphatidyl-D-myo-inositol <=> ADP + 1-Phosphatidyl-1D-myo-inositol 3-phosphate (R03362, EC 2.7.1.137, 2.7.1.154). Catalysed by phosphatidylinositol 3-kinase: PIK3C3 (101365381); phosphatidylinositol-4-phosphate 3-kinase: PIK3C2A, PIK3C2G, PIK3C2B; phosphoinositide-3-kinase regulatory subunit alpha/beta/delta: PIK3R1, PIK3R2, PIK3R3.
1-Phosphatidyl-1D-myo-inositol 3-phosphate => 1-Phosphatidyl-1D-myo-inositol 3,5-bisphosphate. ATP + 1-Phosphatidyl-1D-myo-inositol 3-phosphate <=> ADP + 1-Phosphatidyl-1D-myo-inositol 3,5-bisphosphate (R05802, EC 2.7.1.150). Catalysed by 1-phosphatidylinositol-3-phosphate 5-kinase: PIKFYVE (101377889).
1-Phosphatidyl-1D-myo-inositol 3,5-bisphosphate => 1-Phosphatidyl-1D-myo-inositol 5-phosphate. 1-Phosphatidyl-1D-myo-inositol 3,5-bisphosphate + H2O <=> 1-Phosphatidyl-1D-myo-inositol 5-phosphate + Orthophosphate (R10928, EC 3.1.3.95). Catalysed by myotubularin: MTM1; myotubularin-related protein 1/2: MTMR1 (101370234), MTMR2 (101382791); myotubularin-related protein 3/4: MTMR3 (101376327), MTMR4 (101382219); myotubularin-related protein 6/7/8: MTMR8 (101375499), MTMR7 (101381884); myotubularin-related protein 14: MTMR14 (101377447).
1-Phosphatidyl-1D-myo-inositol 5-phosphate => 1-Phosphatidyl-D-myo-inositol 4,5-bisphosphate. ATP + 1-Phosphatidyl-1D-myo-inositol 5-phosphate <=> ADP + 1-Phosphatidyl-D-myo-inositol 4,5-bisphosphate (R05803, EC 2.7.1.149). Catalysed by 1-phosphatidylinositol-5-phosphate 4-kinase: PIP4K2A (101366625), PIP4K2B (101372247), PIP4K2C (101382906).
1-Phosphatidyl-D-myo-inositol 4,5-bisphosphate => Phosphatidylinositol-3,4,5-trisphosphate. ATP + 1-Phosphatidyl-D-myo-inositol 4,5-bisphosphate <=> ADP + Phosphatidylinositol-3,4,5-trisphosphate (R04545, EC 2.7.1.153). Catalysed by phosphatidylinositol-4,5-bisphosphate 3-kinase catalytic subunit alpha/beta/delta: PIK3CA (101370689), PIK3CB (101385241), PIK3CD (101385267); phosphoinositide-3-kinase regulatory subunit alpha/beta/delta: PIK3R1, PIK3R2, PIK3R3.
Phosphatidylinositol-3,4,5-trisphosphate => 1-Phosphatidyl-D-myo-inositol 4,5-bisphosphate. Phosphatidylinositol-3,4,5-trisphosphate + H2O <=> 1-Phosphatidyl-D-myo-inositol 4,5-bisphosphate + Orthophosphate (R04513, EC 3.1.3.67). Catalysed by phosphatidylinositol-3,4,5-trisphosphate 3-phosphatase and dual-specificity protein phosphatase PTEN: PTEN.
1-Phosphatidyl-D-myo-inositol 4,5-bisphosphate => 1-Phosphatidyl-1D-myo-inositol 5-phosphate. 1-Phosphatidyl-D-myo-inositol 4,5-bisphosphate + H2O <=> 1-Phosphatidyl-1D-myo-inositol 5-phosphate + Orthophosphate (R08981, EC 3.1.3.78). Catalysed by phosphatidylinositol-4,5-bisphosphate 4-phosphatase: PIP4P1 (101372920), PIP4P2 (101382006).
Phosphatidylinositol-3,4,5-trisphosphate => 1-Phosphatidyl-1D-myo-inositol 3,4-bisphosphate. Phosphatidylinositol-3,4,5-trisphosphate + H2O <=> 1-Phosphatidyl-1D-myo-inositol 3,4-bisphosphate + Orthophosphate (R09827, EC 3.1.3.36, 3.1.3.86). Catalysed by inositol polyphosphate 5-phosphatase INPP5B/F: INPP5B, OCRL; phosphatidylinositol-3,4,5-trisphosphate 5-phosphatase 1: INPP5D (101378132); phosphatidylinositol-3,4,5-trisphosphate 5-phosphatase 2: INPPL1 (101366414); inositol polyphosphate 5-phosphatase INPP5E: INPP5E; synaptojanin: SYNJ1, 101371002, 101384695.
1-Phosphatidyl-1D-myo-inositol 3,4-bisphosphate => 1-Phosphatidyl-1D-myo-inositol 4-phosphate. 1-Phosphatidyl-1D-myo-inositol 3,4-bisphosphate + H2O <=> 1-Phosphatidyl-1D-myo-inositol 4-phosphate + Orthophosphate (R06875, EC 3.1.3.64). Catalysed by myotubularin: MTM1.
1-Phosphatidyl-1D-myo-inositol 4-phosphate => 1,2-Diacyl-sn-glycerol + 1D-myo-Inositol 1,4-bisphosphate. 1-Phosphatidyl-1D-myo-inositol 4-phosphate + H2O <=> 1D-myo-Inositol 1,4-bisphosphate + 1,2-Diacyl-sn-glycerol (R10952, EC 3.1.4.11). Catalysed by phosphatidylinositol phospholipase C, gamma-1: PLCG1; phosphatidylinositol phospholipase C, delta: PLCD1, PLCD3, PLCD4; phosphatidylinositol phospholipase C, beta: PLCB3, PLCB2, PLCB4, PLCB1; phosphatidylinositol phospholipase C, gamma-2: PLCG2; phosphatidylinositol phospholipase C, epsilon: PLCE1; phosphatidylinositol phospholipase C, zeta: PLCZ1.
1-Phosphatidyl-1D-myo-inositol 4-phosphate => 1-Phosphatidyl-D-myo-inositol. 1-Phosphatidyl-1D-myo-inositol 4-phosphate + H2O <=> 1-Phosphatidyl-D-myo-inositol + Orthophosphate (R11680, EC 3.1.3.-). Catalysed by phosphatidylinositol 4-phosphatase: SACM1L (101383378); phosphatidylinositol 4-phosphatase: INPP5F (101383683).
1-Phosphatidyl-D-myo-inositol => 1-Phosphatidyl-1D-myo-inositol 5-phosphate. ATP + 1-Phosphatidyl-D-myo-inositol <=> ADP + 1-Phosphatidyl-1D-myo-inositol 5-phosphate (R10951, EC 2.7.1.150). Catalysed by 1-phosphatidylinositol-3-phosphate 5-kinase: PIKFYVE.

Other genes on the map:
CALM2 (101366685): calmodulin isoform X1 [K02183]
CALML6 (101370824): calmodulin-like protein 6 [K02183]
CALM3 (101371788): calmodulin [K02183]
101372085: calmodulin-A-like [K02183]
101373722: calmodulin-alpha-like [K02183]
CALML3 (101376265): calmodulin-like protein 3 [K02183]
CALML5 (101376564): calmodulin-like protein 5 [K02183]
CALM1 (101379187): calmodulin isoform X1 [K02183]
CALML4 (101384567): LOW QUALITY PROTEIN: calmodulin-like protein 4 [K02183]
101386691: calmodulin-like [K02183]
PRKCA (101386060): protein kinase C alpha type [K02677; EC 2.7.11.13]
ITPR1 (101367743): inositol 1,4,5-trisphosphate receptor type 1 isoform X1 [K04958]
ITPR2 (101377380): inositol 1,4,5-trisphosphate receptor type 2 [K04959]
ITPR3 (101380808): inositol 1,4,5-trisphosphate receptor type 3 isoform X2 [K04960]
BPNT2 (101380943): inositol monophosphatase 3 [K15759; EC 3.1.3.7]
PRKCB (101380879): protein kinase C beta type isoform X1 [K19662; EC 2.7.11.13]
PRKCG (101363254): protein kinase C gamma type isoform X1 [K19663; EC 2.7.11.13]
